Epstein-Barr virus infection - Bison bison bison (American bison)
KEGG pathway bbis05169
Organism: Bison bison bison (American bison) (Eukaryotes > Animals > Mammals > Artiodactyla)
Projected from a reference pathway through KEGG orthologs, so not all of it need apply to this organism.
Class: Human Diseases > Infectious disease: viral

Epstein-Barr virus (EBV) is a gamma-herpes virus that widely infects human populations predominantly at an early age but remains mostly asymptomatic. EBV has been linked to a wide spectrum of human malignancies, including nasopharyngeal carcinoma and other hematologic cancers, like Hodgkin's lymphoma, Burkitt's lymphoma (BL), B-cell immunoblastic lymphoma in HIV patients, and posttransplant-associated lymphoproliferative diseases.  EBV has the unique ability to establish life-long latent infection in primary human B lymphocytes. During latent infection, EBV expresses a small subset of genes, including 6 nuclear antigens (EBNA-1, -2, -3A, -3B, -3C, and -LP), 3 latent membrane proteins (LMP-1, -2A, and -2B), 2 small noncoding RNAs (EBER-1 and 2). On the basis of these latent gene expression, three different latency patterns associated with the types of cancers are recognized.

Interactions and regulation (reference wiring, genes placed by orthology):
- TLR2 activates MYD88.
- MYD88 activates IRAK4/104991529 [IRAK1].
- IRAK4/104991529 [IRAK1] activates TAB1/TAB2.
- NFKB1/RELA dissociates from NFKBIB/NFKBIA/NFKBIE.
- NFKB1/RELA induces expression of TNF and IL6.
- FAS activates FADD.
- FADD activates CASP8.
- CASP8 activates CASP3 and BID.
- BID activates BAX/BAK1.
- BAX/BAK1 indirectly activates 104988504 [CYC]/104999778 [CYC]/105002922 [CYC].
- 104988504 [CYC]/104999778 [CYC]/105002922 [CYC] activates APAF1.
- APAF1 activates CASP9.
- CASP9 activates CASP3.
- EIF2AK2 activates FADD.
- RIGI activates MAVS.
- MAVS activates the complex of TRAF6 + MAP3K7 + TAB1/TAB2 and TRAF3.
- The complex of TRAF6 + MAP3K7 + TAB1/TAB2 activates CHUK/IKBKB by phosphorylation.
- CHUK/IKBKB phosphorylates NFKBIB/NFKBIA/NFKBIE.
- TRAF3 activates the complex of TBK1 + IKBKE.
- The complex of TBK1 + IKBKE activates IRF7 and IRF3 by phosphorylation.
- IRF3 induces expression of 104984810 [IFNA] group (104984810 [IFNA], 104985507 [IFNA], 104989082 [IFNA], 104992606 [IFNA], 104994732 [IFNA], 104995056 [IFNA], 104996675 [IFNA], 104997583 [IFNA], 104999951 [IFNA], 105000964 [IFNA], 105003125 [IFNA]) and IFNB1 group (IFNB1, 104983695 [IFNB], 104996149 [IFNB], 105000962 [IFNB], 105000963 [IFNB]).
- IRF7 induces expression of 104984810 [IFNA] group and IFNB1 group.
- 104985507 [IFNA] group (IFNB1, 104984810 [IFNA], 104985507 [IFNA], 104989082 [IFNA], 104992606 [IFNA], 104994732 [IFNA], 104995056 [IFNA], 104996675 [IFNA], 104997583 [IFNA], 104999951 [IFNA], 105000964 [IFNA], 105003125 [IFNA], 104983695 [IFNB], 104996149 [IFNB], 105000962 [IFNB], 105000963 [IFNB]) activates IFNAR1/IFNAR2.
- IFNAR1/IFNAR2 activates JAK1 and TYK2.
- JAK1 activates the complex of STAT1 + STAT2 + IRF9.
- The complex of STAT1 + STAT2 + IRF9 induces expression of EIF2AK2, OAS2 group (OAS2, 104980028 [OAS], 104980029 [OAS], 104993780 [OAS]), IRF7, CXCL10 and ISG15.
- TYK2 activates the complex of STAT1 + STAT2 + IRF9.
- The complex of TAP1/TAP2 + TAPBP binds the complex of PDIA3 + CALR.
- The complex of PDIA3 + CALR binds 104983766 [MHC1] group (104983766 [MHC1], 104983816 [MHC1], 104985847 [MHC1], 104993295 [MHC1], 104994538 [MHC1], 104994546 [MHC1], 104994573 [MHC1]).
- 104983766 [MHC1] group binds B2M.
- The complex of SIN3A + SAP30L/SAP30 + CIRSR + NCOR2 + HDAC1/HDAC2 inhibits RBPJ/RBPJL.
- RBPJ/RBPJL induces expression of CR2, HES1, FCER2, RUNX3 and MYC.
- USP7 activates TP53.
- TP53 induces expression of CDKN1A, GADD45G/GADD45A/GADD45B, BAX, BAK1, DDB2 and POLK.
- TRAF3/TRAF5 indirectly activates PIK3CD group (PIK3CD, PIK3CA, PIK3CB, PIK3R3, PIK3R1, 104992716 [PIK3R1_2_3]) and MAP3K14.
- MAP3K14 activates CHUK by phosphorylation.
- CHUK activates RELB/NFKB2 by phosphorylation.
- RELB/NFKB2 induces expression of FCER2, ENTPD1/ENTPD3, CD40, CD44, ITGAL, CD58, ICAM1, VIM, TNFAIP3 and BCL2.
- PIK3CD group activates Phosphatidylinositol-3,4,5-trisphosphate.
- Phosphatidylinositol-3,4,5-trisphosphate activates AKT2 group (AKT2, 104986245 [AKT], 104989637 [AKT], 105003597 [AKT]).
- NFKB1/RELA induces expression of FCER2, ENTPD1/ENTPD3, CD40, CD44, ITGAL, CD58, ICAM1, VIM, TNFAIP3 and BCL2.
- MDM2 inhibits TP53 by ubiquitination.
- TRADD indirectly activates MAP3K14.
- TRADD activates the complex of TRAF6 + TAB1/TAB2 + MAP3K7 and the complex of TRAF2 + 105001321 [RIPK1].
- The complex of TRAF2 + 105001321 [RIPK1] activates MAP2K3/MAP2K6.
- MAP2K3/MAP2K6 activates MAPK12 group (MAPK12, MAPK11, MAPK14, MAPK13) by phosphorylation.
- MAPK12 group activates JUN by phosphorylation.
- JUN induces expression of FCER2, ENTPD1/ENTPD3, CD40, CD44, ITGAL, CD58, ICAM1, VIM, TNFAIP3 and BCL2.
- MAP3K7 activates CHUK/IKBKB and MAP2K4/MAP2K7 by phosphorylation.
- MAP2K4/MAP2K7 activates MAPK9/MAPK10/MAPK8 by phosphorylation.
- MAPK9/MAPK10/MAPK8 activates JUN by phosphorylation.
- NEDD4 inhibits LYN and SYK by ubiquitination.
- SYK activates PIK3CD group.
- PIK3CD group activates RAC1.
- LYN activates PIK3CD group.
- JAK3 activates the complex of STAT1 + STAT3.
- SKP2 inhibits CDKN1B by ubiquitination.
- CDKN1B inhibits the complex of CDK4/CDK6 + CCND1/CCND2/CCND3 and the complex of CDK2 + CCNA1 group (CCNA1, CCNA2, CCNE2, CCNE1).
- The complex of CDK2 + CCNA1 group phosphorylates RB1.
- RB1 dissociates from E2F2/E2F3.
- The complex of CDK4/CDK6 + CCND1/CCND2/CCND3 phosphorylates RB1.
- CDKN1A inhibits the complex of CDK4/CDK6 + CCND1/CCND2/CCND3 and the complex of CDK2 + CCNA1 group.
- SKP2 activates RB1 by ubiquitination.
- LYN activates the complex of BTK + BLNK.
- LYN indirectly activates LYN.
- The complex of BTK + BLNK activates PLCG2.
- PLCG2 activates D-myo-Inositol 1,4,5-trisphosphate.
- SYK activates the complex of BTK + BLNK.
- SYK indirectly activates SYK.

Genes:
- PIK3CD (104996058): phosphatidylinositol 4,5-bisphosphate 3-kinase catalytic subunit delta isoform [K00922; EC 2.7.1.153]
- PIK3CA (104999978): phosphatidylinositol 4,5-bisphosphate 3-kinase catalytic subunit alpha isoform [K00922; EC 2.7.1.153]
- PIK3CB (105001799): phosphatidylinositol 4,5-bisphosphate 3-kinase catalytic subunit beta isoform [K00922; EC 2.7.1.153]
- ENTPD1 (104983537): ectonucleoside triphosphate diphosphohydrolase 1 isoform X1 [K01510; EC 3.6.1.5]
- ENTPD3 (104985342): ectonucleoside triphosphate diphosphohydrolase 3 [K01510; EC 3.6.1.5]
- APAF1 (104982240): apoptotic protease-activating factor 1 isoform X1 [K02084]
- CDK4 (104988133): cyclin-dependent kinase 4 [K02089; EC 2.7.11.22]
- CDK6 (104988453): cyclin-dependent kinase 6 [K02091; EC 2.7.11.22]
- BAX (104995631): apoptosis regulator BAX [K02159]
- BCL2 (104999231): apoptosis regulator Bcl-2 isoform X1 [K02161]
- CASP3 (104985538): caspase-3 [K02187; EC 3.4.22.56]
- CDK2 (104988050): cyclin-dependent kinase 2 isoform X1 [K02206; EC 2.7.11.22]
- FADD (104986928): LOW QUALITY PROTEIN: FAS-associated death domain protein [K02373]
- NFKB1 (104994637): nuclear factor NF-kappa-B p105 subunit isoform X1 [K02580]
- NFKBIB (104995325): NF-kappa-B inhibitor beta [K02581]
- 104992716: phosphoinositide-3-kinase regulatory subunit alpha/beta/delta [K02649]
- PIK3R3 (104994333): phosphatidylinositol 3-kinase regulatory subunit gamma isoform X1 [K02649]
- PIK3R1 (104998445): phosphatidylinositol 3-kinase regulatory subunit alpha isoform X1 [K02649]
- 105001321: LOW QUALITY PROTEIN: receptor-interacting serine/threonine-protein kinase 1-like [K02861; EC 2.7.11.1]
- PSMD2 (105000026): 26S proteasome non-ATPase regulatory subunit 2 [K03028]
- PSMD4 (105001311): 26S proteasome non-ATPase regulatory subunit 4 [K03029]
- PSMD14 (105002391): 26S proteasome non-ATPase regulatory subunit 14 isoform X1 [K03030]
- PSMD8 (104995311): LOW QUALITY PROTEIN: 26S proteasome non-ATPase regulatory subunit 8 [K03031]
- PSMD1 (104986501): 26S proteasome non-ATPase regulatory subunit 1 [K03032]
- PSMD3 (104990520): 26S proteasome non-ATPase regulatory subunit 3 [K03033]
- PSMD12 (105000475): 26S proteasome non-ATPase regulatory subunit 12 [K03035]
- PSMD11 (105003989): 26S proteasome non-ATPase regulatory subunit 11 [K03036]
- PSMD6 (104997061): 26S proteasome non-ATPase regulatory subunit 6 [K03037]
- PSMD7 (104996646): 26S proteasome non-ATPase regulatory subunit 7 [K03038]
- PSMD13 (104983501): 26S proteasome non-ATPase regulatory subunit 13 [K03039]
- PSMC2 (104994485): 26S protease regulatory subunit 7 [K03061]
- PSMC1 (104992320): 26S protease regulatory subunit 4 [K03062]
- PSMC4 (104995353): 26S protease regulatory subunit 6B [K03063]
- PSMC6 (104984704): 26S protease regulatory subunit 10B [K03064]
- PSMC3 (104990355): 26S protease regulatory subunit 6A [K03065]
- PSMC5 (105000499): 26S protease regulatory subunit 8 [K03066]
- TNF (104983770): tumor necrosis factor isoform X1 [K03156]
- CD40 (104985052): tumor necrosis factor receptor superfamily member 5 isoform X1 [K03160]
- TRADD (104996716): tumor necrosis factor receptor type 1-associated DEATH domain protein [K03171]
- TRAF2 (104982944): TNF receptor-associated factor 2 [K03173; EC 2.3.2.27]
- TRAF3 (104996935): TNF receptor-associated factor 3 [K03174]
- TRAF6 (104982477): TNF receptor-associated factor 6 [K03175; EC 2.3.2.27]
- POLK (104994135): DNA polymerase kappa [K03511; EC 2.7.7.7]
- SKP2 (104998552): S-phase kinase-associated protein 2 isoform X1 [K03875]
- CR2 (104998843): complement receptor type 2 isoform X1 [K04012]
- MYC (104991741): myc proto-oncogene protein [K04377]
- FAS (104987521): tumor necrosis factor receptor superfamily member 6 [K04390]
- RAC1 (104992794): ras-related C3 botulinum toxin substrate 1 [K04392]
- CASP8 (105003655): caspase-8 [K04398; EC 3.4.22.61]
- CASP9 (104995965): caspase-9 isoform X1 [K04399; EC 3.4.22.62]
- GADD45G (104992057): growth arrest and DNA damage-inducible protein GADD45 gamma [K04402]
- GADD45A (104996168): growth arrest and DNA damage-inducible protein GADD45 alpha [K04402]
- GADD45B (105005583): growth arrest and DNA damage-inducible protein GADD45 beta [K04402]
- TAB1 (104992373): TGF-beta-activated kinase 1 and MAP3K7-binding protein 1 [K04403]
- TAB2 (105004816): TGF-beta-activated kinase 1 and MAP3K7-binding protein 2 [K04404]
- MAP3K7 (104984790): mitogen-activated protein kinase kinase kinase 7 isoform X1 [K04427; EC 2.7.11.25]
- MAP2K4 (104990873): dual specificity mitogen-activated protein kinase kinase 4 [K04430; EC 2.7.12.2]
- MAP2K7 (104979935): dual specificity mitogen-activated protein kinase kinase 7 [K04431; EC 2.7.12.2]
- MAP2K3 (104990647): dual specificity mitogen-activated protein kinase kinase 3 [K04432; EC 2.7.12.2]
- MAP2K6 (105000295): dual specificity mitogen-activated protein kinase kinase 6 isoform X1 [K04433; EC 2.7.12.2]
- MAPK9 (104981526): mitogen-activated protein kinase 9 isoform X1 [K04440; EC 2.7.11.24]
- MAPK10 (104992939): mitogen-activated protein kinase 10 isoform X1 [K04440; EC 2.7.11.24]
- MAPK8 (104998999): mitogen-activated protein kinase 8 isoform X1 [K04440; EC 2.7.11.24]
- MAPK12 (104981967): mitogen-activated protein kinase 12 [K04441; EC 2.7.11.24]
- MAPK11 (104981977): mitogen-activated protein kinase 11 [K04441; EC 2.7.11.24]
- MAPK14 (104994938): mitogen-activated protein kinase 14 isoform X1 [K04441; EC 2.7.11.24]
- MAPK13 (104994939): mitogen-activated protein kinase 13 [K04441; EC 2.7.11.24]
- JUN (105000175): transcription factor AP-1 [K04448]
- TP53 (104990761): cellular tumor antigen p53 isoform X1 [K04451]
- 104986245: RAC-gamma serine/threonine-protein kinase-like [K04456; EC 2.7.11.1]
- 104989637: RAC-alpha serine/threonine-protein kinase-like [K04456; EC 2.7.11.1]
- AKT2 (104995356): RAC-beta serine/threonine-protein kinase [K04456; EC 2.7.11.1]
- 105003597: RAC-gamma serine/threonine-protein kinase [K04456; EC 2.7.11.1]
- MAP3K14 (104982962): mitogen-activated protein kinase kinase kinase 14 [K04466; EC 2.7.11.25]
- CHUK (105002719): inhibitor of nuclear factor kappa-B kinase subunit alpha isoform X1 [K04467; EC 2.7.11.10]
- NFKB2 (105002676): nuclear factor NF-kappa-B p100 subunit isoform X1 [K04469]
- CCND1 (104987056): G1/S-specific cyclin-D1 [K04503]
- STAT3 (104990441): signal transducer and activator of transcription 3 isoform X1 [K04692]
- IRF9 (104982030): interferon regulatory factor 9 [K04693]
- BID (104992258): BH3-interacting domain death agonist isoform X1 [K04726]
- MYD88 (104985366): myeloid differentiation primary response protein MyD88 isoform X1 [K04729]
- 104991529: LOW QUALITY PROTEIN: interleukin-1 receptor-associated kinase 1-like [K04730; EC 2.7.11.1]
- IRAK4 (105003529): interleukin-1 receptor-associated kinase 4 isoform X1 [K04733; EC 2.7.11.1]
- NFKBIA (104985237): NF-kappa-B inhibitor alpha [K04734]
- RELA (104987029): transcription factor p65 [K04735]
- IFNAR1 (105004621): interferon alpha/beta receptor 1 [K05130]
- IFNAR2 (105004624): interferon alpha/beta receptor 2 [K05131]
- IL6 (104987936): interleukin-6 [K05405]
- TBK1 (104989798): serine/threonine-protein kinase TBK1 [K05410; EC 2.7.11.10]
- IRF3 (104995732): interferon regulatory factor 3 [K05411]
- 104984810: interferon alpha [K05414]
- 104985507: interferon alpha [K05414]
- 104989082: interferon alpha [K05414]
- 104992606: interferon alpha [K05414]
- 104994732: interferon alpha [K05414]
- 104995056: interferon alpha [K05414]
- 104996675: interferon alpha [K05414]
- 104997583: interferon alpha [K05414]
- 104999951: interferon alpha [K05414]
- 105000964: interferon alpha [K05414]
- 105003125: interferon alpha [K05414]
- 104983695: interferon beta [K05415]
- 104996149: interferon beta [K05415]
- IFNB1 (105000961): interferon beta [K05415]
- 105000962: interferon beta [K05415]
- 105000963: interferon beta [K05415]
- TAP1 (104994883): antigen peptide transporter 1 [K05653; EC 7.4.2.14]
- TAP2 (104994881): antigen peptide transporter 2 [K05654; EC 7.4.2.14]
- ITGAL (104986661): integrin alpha-L [K05718]
- LYN (104987876): tyrosine-protein kinase Lyn isoform X1 [K05854; EC 2.7.10.2]
- SYK (104985678): tyrosine-protein kinase SYK isoform X1 [K05855; EC 2.7.10.2]
- PLCG2 (104996518): 1-phosphatidylinositol 4,5-bisphosphate phosphodiesterase gamma-2 isoform X1 [K05859; EC 3.1.4.11]
- NFKBIE (105005194): NF-kappa-B inhibitor epsilon [K05872]
- RBPJ (104988570): recombining binding protein suppressor of hairless [K06053]
- RBPJL (104998446): recombining binding protein suppressor of hairless [K06053]
- HES1 (104984587): transcription factor HES-1 [K06054]
- SNW1 (104991792): SNW domain-containing protein 1 [K06063]
- NCOR2 (104989664): nuclear receptor co-repressor 2 [K06065]
- CIRSR (105002947): CBF1 interacting corepressor [K06066]
- HDAC1 (104986379): histone deacetylase 1 [K06067; EC 3.5.1.98]
- HDAC2 (105000631): histone deacetylase 2 [K06067; EC 3.5.1.98]
- CD44 (104982468): CD44 antigen isoform X1 [K06256]
- CD3D (104981365): T-cell surface glycoprotein CD3 delta chain [K06450]
- CD3E (104981364): T-cell surface glycoprotein CD3 epsilon chain [K06451]
- CD3G (104981366): T-cell surface glycoprotein CD3 gamma chain [K06452]
- CD247 (104992961): T-cell surface glycoprotein CD3 zeta chain isoform X1 [K06453]
- CD19 (104986609): B-lymphocyte antigen CD19 [K06465]
- FCER2 (104979937): low affinity immunoglobulin epsilon Fc receptor [K06468]
- ICAM1 (104979830): intercellular adhesion molecule 1 [K06490]
- CD58 (104981567): lymphocyte function-associated antigen 3 isoform X1 [K06492]
- RB1 (104984371): retinoblastoma-associated protein [K06618]
- E2F3 (104995083): transcription factor E2F3 isoform X1 [K06620]
- CDKN1B (105002174): cyclin-dependent kinase inhibitor 1B [K06624]
- CDKN1A (104994949): cyclin-dependent kinase inhibitor 1 [K06625]
- CCNE2 (104983944): G1/S-specific cyclin-E2 [K06626]
- CCNE1 (104996613): G1/S-specific cyclin-E1 isoform X1 [K06626]
- CCNA1 (104985447): cyclin-A [K06627]
- CCNA2 (105001881): cyclin-A [K06627]
- MDM2 (104989769): E3 ubiquitin-protein ligase Mdm2 isoform X1 [K06643; EC 2.3.2.27]
- ADRM1 (104989993): proteasomal ubiquitin receptor ADRM1 [K06691]
- 104983766: LOW QUALITY PROTEIN: HLA class I histocompatibility antigen, B-37 alpha chain-like [K06751]
- 104983816: BOLA class I histocompatibility antigen, alpha chain BL3-7-like [K06751]
- 104985847: BOLA class I histocompatibility antigen, alpha chain BL3-7-like [K06751]
- 104993295: H-2 class I histocompatibility antigen, Q10 alpha chain-like isoform X1 [K06751]
- 104994538: BOLA class I histocompatibility antigen, alpha chain BL3-7-like isoform X1 [K06751]
- 104994546: BOLA class I histocompatibility antigen, alpha chain BL3-7-like isoform X1 [K06751]
- 104994573: BOLA class I histocompatibility antigen, alpha chain BL3-7-like [K06751]
- 104992400: SLA class II histocompatibility antigen, DQ haplotype D alpha chain-like [K06752]
- 104992401: DLA class II histocompatibility antigen, DR-1 beta chain-like [K06752]
- 104992404: HLA class II histocompatibility antigen, DRB1-1 beta chain-like isoform X1 [K06752]
- 104992405: HLA class II histocompatibility antigen, DR alpha chain [K06752]
- 104992406: boLa class II histocompatibility antigen, DQB*0101 beta chain-like [K06752]
- 104994876: DLA class II histocompatibility antigen, DR-1 beta chain-like isoform X1 [K06752]
- 104994877: SLA class II histocompatibility antigen, DQ haplotype D alpha chain-like isoform X1 [K06752]
- 104994878: rano class II histocompatibility antigen, A beta chain-like isoform X1 [K06752]
- 104994880: HLA class II histocompatibility antigen, DO beta chain isoform X1 [K06752]
- 104994886: HLA class II histocompatibility antigen, DM beta chain [K06752]
- 104994887: HLA class II histocompatibility antigen, DM alpha chain [K06752]
- 104994891: HLA class II histocompatibility antigen, DO alpha chain [K06752]
- 104998661: HLA class II histocompatibility antigen, DQ alpha 2 chain-like [K06752]
- IKBKB (104993223): inhibitor of nuclear factor kappa-B kinase subunit beta isoform X1 [K07209; EC 2.7.11.10]
- IKBKE (104998823): inhibitor of nuclear factor kappa-B kinase subunit epsilon isoform X1 [K07211; EC 2.7.11.10]
- BTK (104998915): tyrosine-protein kinase BTK [K07370; EC 2.7.10.2]
- BLNK (104983545): B-cell linker protein isoform X1 [K07371]
- VIM (105003045): vimentin [K07606]
- B2M (104992387): beta-2-microglobulin [K08055]
- PDIA3 (104985794): protein disulfide-isomerase A3 [K08056; EC 5.3.4.1]
- CALR (104999841): calreticulin [K08057]
- TAPBP (104994995): TAP binding protein (tapasin) [K08058]
- 104988504: cytochrome c [K08738]
- 104999778: cytochrome c [K08738]
- 105002922: cytochrome c [K08738]
- RELB (104997770): LOW QUALITY PROTEIN: transcription factor RelB [K09253]
- RUNX3 (104981245): runt-related transcription factor 3 [K09279]
- E2F2 (104981106): transcription factor E2F2 [K09389]
- IRF7 (104985722): interferon regulatory factor 7 [K09447]
- TRAF5 (104984231): TNF receptor-associated factor 5 [K09849]
- DDB2 (104990347): DNA damage-binding protein 2 isoform X1 [K10140]
- CCND2 (104992217): G1/S-specific cyclin-D2 [K10151]
- CCND3 (105005247): G1/S-specific cyclin-D3 isoform X1 [K10152]
- TLR2 (104989153): toll-like receptor 2 [K10159]
- NEDD4 (104986282): E3 ubiquitin-protein ligase NEDD4 isoform X1 [K10591; EC 2.3.2.26]
- 104983199: T-cell receptor beta chain V region [K10785]
- 104999482: T-cell receptor beta chain V region [K10785]
- JAK1 (104988726): tyrosine-protein kinase JAK1 [K11217; EC 2.7.10.2]
- JAK3 (104992684): tyrosine-protein kinase JAK3 [K11218; EC 2.7.10.2]
- TYK2 (104979826): non-receptor tyrosine-protein kinase TYK2 [K11219; EC 2.7.10.2]
- STAT1 (105003595): signal transducer and activator of transcription 1-alpha/beta isoform X1 [K11220]
- STAT2 (104988072): signal transducer and activator of transcription 2 isoform X1 [K11221]
- SIN3A (104990973): paired amphipathic helix protein Sin3a [K11644]
- USP7 (104988951): ubiquitin carboxyl-terminal hydrolase 7 isoform X1 [K11838; EC 3.4.19.12]
- TNFAIP3 (104991664): tumor necrosis factor alpha-induced protein 3 [K11859; EC 3.4.19.12]
- ISG15 (104995950): ubiquitin-like protein ISG15 [K12159]
- RIGI (104988320): probable ATP-dependent RNA helicase DDX58 [K12646; EC 5.6.2.6]
- MAVS (104986050): mitochondrial antiviral-signaling protein isoform X1 [K12648]
- CXCL10 (104987293): C-X-C motif chemokine 10 [K12671]
- BAK1 (104994906): bcl-2 homologous antagonist/killer isoform X1 [K14021]
- OAS2 (104980026): 2'-5'-oligoadenylate synthase 2 isoform X1 [K14216; EC 2.7.7.84]
- 104980028: 2'-5'-oligoadenylate synthase 1-like [K14216; EC 2.7.7.84]
- 104980029: 2'-5'-oligoadenylate synthase 1-like [K14216; EC 2.7.7.84]
- 104993780: 2'-5'-oligoadenylate synthase 1-like [K14216; EC 2.7.7.84]
- EIF2AK2 (104987589): interferon-induced, double-stranded RNA-activated protein kinase [K16195; EC 2.7.11.1]
- BCL2L11 (104980781): bcl-2-like protein 11 isoform X1 [K16341]
- SAP30L (104980632): histone deacetylase complex subunit SAP30 [K19202]
- SAP30 (104988847): histone deacetylase complex subunit SAP30 [K19202]
- TAPBPL (104992198): tapasin-related protein [K28445]
